Methylerythritol phosphate pathway

Organism: Musa acuminata
Source: Plant Reactome R-MAC-1119464; GO: isopentenyl diphosphate biosynthetic process, methylerythritol phosphate pathway (GO:0019288)

Inferred computationally, by protein orthology, from the curated rice pathway; names of forms and residue numbers follow that pathway's proteins.

Part of: Cofactor biosyntheses

Steps, following the curated links (steps without a link are placed after those that make their inputs):

Step 1: 1-deoxy-D-xylulose-5-phosphate synthase
GA3P + PYR → 1-deoxy-D-xylulose 5-phosphate + CO2
Location: plastid stroma
Catalysed by: 1-deoxy-D-xylulose-5-phosphate synthase, 1-deoxy-D-xylulose-5-phosphate synthase activity (EC 2.2.1.7)
Where:
  GA3P = D-glyceraldehyde 3-phosphate(2-)
  PYR = pyruvate
  1-deoxy-D-xylulose-5-phosphate synthase = any of Ma10_g01930, Ma05_g05920

Step 2: 2-C-methyl-D-erythritol-4-phosphate+NADP+->1-deoxy-D-xylulose 5-phosphate+NADPH
1-deoxy-D-xylulose 5-phosphate + NADPH → 2-C-methyl-D-erythritol-4-phosphate + NADP+
Location: plastid stroma
Catalysed by: Homologues of 1-deoxy-D-xylulose 5-phosphate reductoisomerase (LOC_OS01G01710.1), 1-deoxy-D-xylulose-5-phosphate reductoisomerase activity (EC 1.1.1.267)
Where:
  2-C-methyl-D-erythritol-4-phosphate = 2-C-methyl-D-erythritol 4-(dihydrogen phosphate)
  Homologues of 1-deoxy-D-xylulose 5-phosphate reductoisomerase (LOC_OS01G01710.1) = any of Ma03_g21680, Ma02_g24770
Follows, from another pathway: 1-deoxy-D-xylulose-5-phosphate synthase (in Pyridoxal 5'-phosphate biosynthesis)
Followed by: step 3

Step 3: 2-C-methyl-D-erythritol 4-phosphate cytidylyltransferase
2-C-methyl-D-erythritol-4-phosphate + CTP → 4-(cytidine 5'-diphospho)-2-C-methyl-D-erythritol + PPi
Location: plastid stroma
Catalysed by: Ma07_g25100, 2-C-methyl-D-erythritol 4-phosphate cytidylyltransferase activity (EC 2.7.7.60)
Where:
  4-(cytidine 5'-diphospho)-2-C-methyl-D-erythritol = 4-CDP-2-C-methyl-D-erythritol
Followed by: step 4

Step 4: 4-(cytidine 5'-diphospho)-2-C-methyl-D-erythritol kinase
4-(cytidine 5'-diphospho)-2-C-methyl-D-erythritol + ATP → 2-phospho-4-(cytidine 5'-diphospho)-2-C-methyl-D-erythritol + ADP
Location: plastid stroma
Catalysed by: Ma10_g25610, 4-(cytidine 5'-diphospho)-2-C-methyl-D-erythritol kinase activity (EC 2.7.1.148)
Where:
  2-phospho-4-(cytidine 5'-diphospho)-2-C-methyl-D-erythritol = 4-CDP-2-C-methyl-D-erythritol 2-phosphate
Followed by: step 5

Step 5: 2-C-methyl-D-erythritol 2,4-cyclodiphosphate synthase
2-phospho-4-(cytidine 5'-diphospho)-2-C-methyl-D-erythritol → 2-C-methyl-D-erythritol-2,4-cyclodiphosphate + cytidine 5'-monophosphate
Location: plastid stroma
Catalysed by: 2-C-methyl-D-erythritol 2,4-cyclodiphosphate synthase., 2-C-methyl-D-erythritol 2,4-cyclodiphosphate synthase activity (EC 4.6.1.12)
Where:
  2-C-methyl-D-erythritol-2,4-cyclodiphosphate = 2-C-methyl-D-erythritol 2,4-cyclic diphosphate
  2-C-methyl-D-erythritol 2,4-cyclodiphosphate synthase. = any of Homologues of 2-C-methyl-D-erythritol 2,4-cyclodiphosphate synthase (LOC_OS02G45660.1), Homologues of eukaryotic aspartyl protease domain containing protein (LOC_OS07G40260.1)
  Homologues of 2-C-methyl-D-erythritol 2,4-cyclodiphosphate synthase (LOC_OS02G45660.1) = any of Ma04_g33790, Ma05_g03200
  Homologues of eukaryotic aspartyl protease domain containing protein (LOC_OS07G40260.1) = any of Ma04_g14220, Ma03_g19650, Ma04_g07190
Followed by: step 6

Step 6: 1-hydroxy-2-methyl-2-(E)-butenyl 4-diphosphate+H2O+a protein disulfide->2-C-methyl-D-erythritol-2,4-cyclodiphosphate+a protein dithiol
2-C-methyl-D-erythritol-2,4-cyclodiphosphate + a protein dithiol → 1-hydroxy-2-methyl-2-(E)-butenyl 4-diphosphate + a protein disulfide + H2O
Location: plastid stroma
Catalysed by: Ma01_g04300, oxidoreductase activity, acting on CH or CH2 groups, disulfide as acceptor (EC 1.17.4)
Where:
  a protein dithiol = protein dithiol
  1-hydroxy-2-methyl-2-(E)-butenyl 4-diphosphate = (2E)-4-hydroxy-3-methylbut-2-en-1-yl diphosphate
  a protein disulfide = protein disulfide

Step 7: 1-hydroxy-2-methyl-2-(E)-butenyl 4-diphosphate+NAD(P)H+H+->delta3-isopentenyl-PP+NAD(P)++H2O
1-hydroxy-2-methyl-2-(E)-butenyl 4-diphosphate + NAD(P)H + H+ → IPPP + H2O + NAD(P)+
Location: plastid stroma
Catalysed by: Homologues of 4-hydroxy-3-methylbut-2-enyl diphosphate reductase (LOC_OS03G52170.1), 4-hydroxy-3-methylbut-2-enyl diphosphate reductase activity (EC 1.17.7.4)
Where:
  NAD(P)H = any of NADH, NADPH
  IPPP = isopentenyl diphosphate(3-)
  NAD(P)+ = any of NAD+, NADP+
  Homologues of 4-hydroxy-3-methylbut-2-enyl diphosphate reductase (LOC_OS03G52170.1) = any of Ma03_g26930, Ma08_g04770
Followed by: step 8
Leads on, in another pathway, to: isopentenyl-diphosphate delta-isomerase (in Mevalonate pathway)

Step 8: Isopentenyl-diphosphate delta-isomerase
IPPP → DMAPP
Location: plastid stroma
Where:
  DMAPP = prenyl diphosphate
Follows, from another pathway: diphosphomevalonate decarboxylase (in Mevalonate pathway)

Step 9: 1-hydroxy-2-methyl-2-(E)-butenyl 4-diphosphate+NAD(P)H+H+->dimethylallyl-PP+NAD(P)++H2O
1-hydroxy-2-methyl-2-(E)-butenyl 4-diphosphate + NAD(P)H + H+ → DMAPP + NAD(P)+ + H2O
Location: plastid stroma
Catalysed by: Homologues of 4-hydroxy-3-methylbut-2-enyl diphosphate reductase (LOC_OS03G52170.1), 4-hydroxy-3-methylbut-2-enyl diphosphate reductase activity (EC 1.17.7.4)

Genes (14): Ma01_g04300, Ma02_g24770, Ma03_g19650, Ma03_g21680, Ma03_g26930, Ma04_g07190, Ma04_g14220, Ma04_g33790, Ma05_g03200, Ma05_g05920, Ma07_g25100, Ma08_g04770, Ma10_g01930, Ma10_g25610